Cysteine biosynthesis I

Organism: Triticum aestivum
Source: Plant Reactome R-TAE-1119331; GO: L-cysteine biosynthetic process (GO:0019344)

Inferred computationally, by protein orthology, from the curated rice pathway; names of forms and residue numbers follow that pathway's proteins.

Parent pathway: Amino acid biosynthesis

Steps in order:

Step 1. Serine O-acetyltransferase
L-Ser + Ac-CoA => OAcSer + CoA-SH
Location: cytosol
Catalysed by: Serine O-acetyltransferase, L-serine O-acetyltransferase activity (EC 2.3.1.30)
Where:
  L-Ser = L-serine zwitterion
  Ac-CoA = acetyl-CoA(4-)
  OAcSer = O-acetyl-L-serine
  CoA-SH = coenzyme A(4-)
  Serine O-acetyltransferase = any of Homologues of serine acetyltransferase protein (LOC_OS01G52260.1), Homologues of serine O-acetyltransferase (LOC_OS03G04140.1), Homologues of serine acetyltransferase protein (LOC_OS03G08660.1), Homologues of serine O-acetyltransferase (LOC_OS05G45710.1)
  Homologues of serine acetyltransferase protein (LOC_OS01G52260.1) = any of LOC123070763, LOC123062039, LOC123079151
  Homologues of serine O-acetyltransferase (LOC_OS03G04140.1) = any of LOC123098899, LOC123105839, LOC123093638
  Homologues of serine acetyltransferase protein (LOC_OS03G08660.1) = any of LOC123093127, LOC123098400, LOC123084953
  Homologues of serine O-acetyltransferase (LOC_OS05G45710.1) = any of LOC123182766, LOC123064535
Leads to: step 2

Step 2. Cysteine synthase
OAcSer + H2S => L-Cys + CH3COO-
Location: cytosol
Catalysed by: Cysteine synthase, cysteine synthase activity (EC 2.5.1.47)
Where:
  H2S = hydrosulfide
  L-Cys = L-cysteine zwitterion
  CH3COO- = acetic acid
  Cysteine synthase = any of Homologues of cysteine synthase (LOC_OS12G42980.1), Homologues of cysteine synthase (LOC_OS01G74650.1)
  Homologues of cysteine synthase (LOC_OS12G42980.1) = any of TraesCS5B02G018700, TraesCS5D02G027600, TraesCS5A02G022200
  Homologues of cysteine synthase (LOC_OS01G74650.1) = any of LOC123077247, LOC123068744, LOC123060240

Genes (17): LOC123060240, LOC123062039, LOC123064535, LOC123068744, LOC123070763, LOC123077247, LOC123079151, LOC123084953, LOC123093127, LOC123093638, LOC123098400, LOC123098899, LOC123105839, LOC123182766, TraesCS5A02G022200, TraesCS5B02G018700, TraesCS5D02G027600